Butanoate metabolism in Listeria rocourtiae FSL F6 920
Subsystem of EMBL GEMs Listeria rocourtiae FSL F6 920, a genome-scale metabolic model of Listeria rocourtiae FSL F6 920. It holds 4 reactions and 4 genes.
The model file names no subsystems; reactions are grouped by the subsystem or pathway that their identifiers have in BiGG, VMH, KEGG or MetaCyc, so a group may be only a fragment of its pathway.

reaction | equation | compartment | EC | gene rule | PMID
BTDD_RR: R R  butanediol dehydrogenase | NAD+ + R R 2 3 Butanediol <-> H+ + NADH + R Acetoin | cytosol | 1.1.1.4 | WP_036070438.1 | -
BUTKr: Butyrate kinase | ATP + Butyrate (n-C4:0) -> ADP + Butanoyl phosphate | cytosol | 2.7.2.7 | WP_036069615.1 | -
PBUTT: Phosphate butyryltransferase | Butanoyl-CoA + Phosphate <-> CoA + Butanoyl phosphate | cytosol | 2.3.1.19 | WP_036069614.1 or WP_036071510.1 | -
HCO3E: HCO3 equilibration reaction | CO2 + H2O <-> H+ + Bicarbonate | cytosol | 4.2.1.1 | none (spontaneous) | -